MapMan bin: Protein modification > phosphorylation > protein serine/threonine phosphatase superfamily > PPP Fe-Zn-dependent phosphatase families > PP2A-class  phosphatase complexes > regulatory component B2
Species: Vaccinium macrocarpon
Database: MapMan bin assignment (PLAZA 5.0)
Identifier: 18.4.25.1.2.4
Parent bin: Protein modification > phosphorylation > protein serine/threonine phosphatase superfamily > PPP Fe-Zn-dependent phosphatase families > PP2A-class  phosphatase complexes

Genes assigned to this bin (3):
- vmacro08109
- vmacro10368
- vmacro19988
